Organism: Brassica napus
Source: MapMan bin assignment (PLAZA 5.0)

Genes assigned to this bin (3):
- C03p44310
- A03p36670
- A01p41560

MapMan bin: Protein translocation > nucleus > nucleocytoplasmic transport > nuclear pore complex (NPC) > nuclear basket > nucleoporin (NUP1/NUP136)
Identifier: 23.5.1.1.5.3
Parent bin: Protein translocation > nucleus > nucleocytoplasmic transport > nuclear pore complex (NPC) > nuclear basket
